EMBL GEMs Acinetobacter harbinensis HITLi 7, a genome-scale metabolic model of Acinetobacter harbinensis HITLi 7: subsystems with one or two reactions
The model file names no subsystems; reactions are grouped by the subsystem or pathway that their identifiers have in BiGG, VMH, KEGG or MetaCyc, so a group may be only a fragment of its pathway.

Benzoate degradation
- CoA + 3-Oxoadipyl-CoA → Acetyl-CoA + Succinyl-CoA in the cytosol. 3-oxoadipyl-CoA thiolase (EC 2.3.1.174), no gene assigned.

Urea cycle and metabolism of amino groups
- 4-Aminobutanal + H2O + NADP+ → 4-Aminobutanoate + 2 H+ + NADPH in the cytosol. 4-Aminobutyraldehyde:NAD+ oxidoreductase (EC 1.2.1.3), encoded by WP_039621883.1.

Aminosugars metabolism
- N-Acetyl-D-glucosamine 6-phosphate ⇌ N-Acetyl-D-glucosamine 1-phosphate in the cytosol. Phosphoacetylglucosamine mutase (EC 5.4.2.3), no gene assigned.

Carbohydrate Metabolism
- (S)-2-Acetolactate + H+ → CO2 + R Acetoin in the cytosol. Acetolactate decarboxylase (EC 4.1.1.5), no gene assigned.

Pyruvate Met
- Acetyl phosphate + H2O → Acetate + H+ + Phosphate in the cytosol. Acylphosphatase (2) (EC 3.6.1.7), encoded by WP_052251713.1.

Nucleotides and nucleic acids
- ATP + Deoxycytidine → ADP + DCMP + H+ in the cytosol. Deoxycytidine kinase (EC 2.7.1.145, 2.7.1.213, 2.7.1.74), no gene assigned.
- ATP + Deoxyinosine → ADP + DIMP in the cytosol. Deoxyinosine kinase, no gene assigned.

IMP Biosynthesis
- 5-amino-1-(5-phospho-D-ribosyl)imidazole + CO2 ⇌ 5-amino-1-(5-phospho-D-ribosyl)imidazole-4-carboxylate + H+ in the cytosol. Phosphoribosylaminoimidazole carboxylase (EC 4.1.1.21), encoded by WP_039620366.1 and WP_039620368.1.

TCA cycle
- NAD+ + Dihydrolipoamide → H+ + NADH + Lipoamide in the cytosol. Pyruvate dehydrogenase (dihydrolipoamide dehydrogenase) reversible (EC 1.8.1.4), encoded by WP_039621542.1 or WP_039623698.1.
- 2-Oxoglutarate + H+ + Lipoamide ⇌ CO2 + S Succinyldihydrolipoamide in the cytosol. Oxoglutarate dehydrogenase (lipoamide) (EC 1.2.4.2), encoded by WP_039623824.1.

Redox Metabolism
- Formaldehyde + H2O + NAD+ → Formate + 2 H+ + NADH in the cytosol. Aldehyde dehydrogenase  formaldehyde  NAD (EC 1.2.1.46), encoded by WP_039620474.1 or WP_039622645.1.
- Nitric oxide + Superoxide anion → Nitrate in the cytosol. NO, no gene assigned.

Glycine, serine and threonine metabolism
- Betaine aldehyde + H2O + NAD+ → Glycine betaine + 2 H+ + NADH in the cytosol. Betaine-aldehyde dehydrogenase (EC 1.2.1.8), encoded by WP_081406889.1.
- L-Serine → H+ + Pyruvate + Ammonia in the cytosol. SER AL (EC 4.3.1.19), encoded by WP_039622084.1.

Alternate Carbon and Nitrogen source, Amines and Polyamines Metabolism
- Betaine aldehyde + H2O + NADP+ → Glycine betaine + 2 H+ + NADPH in the cytosol. Betaine-aldehyde dehydrogenase (EC 1.2.1.8), encoded by WP_081406889.1.

Aromatic Compound degradation
- CoA + 4 H+ + O-Succinylbenzoyl-CoA ⇌ Succinyl-CoA + Benzoyl-CoA in the cytosol. Benzoylsuccinyl-CoA thiolase, no gene assigned.
- 4 H+ + Succinyl-CoA + Benzoate ⇌ Succinate + Benzoyl-CoA in the cytosol. Succinyl:benzoate CoA transferase, no gene assigned.

Aromatic Compounds Degradation, Toluene Pathway
- O2 + Catechol → 2-Hydroxymuconate semialdehyde in the cytosol. Catechol 2 3 dioxygenase (EC 1.13.11.2), no gene assigned.
- H2O + 2-Hydroxymuconate semialdehyde → Formate + 2 H+ + 2-Oxopent-4-enoate in the cytosol. 2 hydroxymuconic semi aldehyde (EC 3.7.1.9), no gene assigned.

Other Amino Acid Metabolism
- Choline + NAD+ → Betaine aldehyde + H+ + NADH in the cytosol. Choline dehydrogenase (EC 1.1.1.1), encoded by WP_039622346.1.
- D-Alanine + H2O + O2 → Hydrogen peroxide + Ammonium + Pyruvate in the cytosol. D amino acid oxidase (EC 1.4.3.3), encoded by WP_039621366.1.

Pyrimidine metabolism
- CTP + H+ + H2O → Ammonium + UTP in the cytosol. DCTP deaminase (EC 3.5.4.13), encoded by WP_039623387.1.

Purine metabolism
- ATP + Deoxyguanosine → ADP + DGMP + H+ in the cytosol. Deoxyguanosine kinase (EC 2.7.1.113, 2.7.1.145, 2.7.1.74), no gene assigned.

Riboflavin metabolism
- GTP + 3 H2O → Formate + 2 H+ + Diphosphate + 2 5 Diamino 6 hydroxy 4 5 phosphoribosylamino pyrimidine in the cytosol. GTP cyclohydrolase II, encoded by WP_039619891.1 or WP_039620546.1.
- H+ + H2O + 2 5 Diamino 6 hydroxy 4 5 phosphoribosylamino pyrimidine → 5-Amino-6-(5'-phosphoribosylamino)uracil + Ammonium in the cytosol. Diaminohydroxyphosphoribosylaminopyrimidine deaminase, encoded by WP_039620704.1.

Tetrahydrobiopterin
- H+ + NADH + 6,7-Dihydrobiopterin → NAD+ + Tetrahydrobiopterin in the cytosol. 6,7-dihydropteridine reductase (EC 1.5.1.34), encoded by WP_039622016.1.

Valine, leucine and isoleucine degradation
- H2O + 2-Methylprop-2-enoyl-CoA → (S)-3-Hydroxyisobutyryl-CoA in the cytosol. 3-hydroxyacyl-CoA dehydratase (3-hydroxyisobutyryl-CoA) (mitochondria) (EC 4.2.1.17), no gene assigned.

Energy Metabolism
- 2 Fe3+ [extracellular space] + Ubiquinol [cytosol] → 2 Fe2+ [extracellular space] + 2 H+ [extracellular space] + Ubiquinone [cytosol]. Quinon:iron(III) oxidoreductase, no gene assigned.

Central Metabolism
- FAD + Glycerol 3-phosphate → Dihydroxyacetone phosphate + FADH2 in the cytosol. Glycerol-3-phosphate dehydrogenase (FAD) (EC 1.1.99.5), encoded by WP_039621571.1.
- Acetoacetate + Succinyl-CoA → Acetoacetyl-CoA + Succinate in the cytosol. 3-oxoacid CoA-transferase (Succinyl-CoA: acetoacetate) (EC 2.8.3.5), encoded by WP_039622307.1 or (WP_039622307.1 and WP_039622309.1).

Galactose metabolism
- H2O + Tryptophanyl-beta-D-glucuronide → D-Glucuronate + H+ + L-Tryptophan in the cytosol. Beta-glucuronidase (tryptophanyl), no gene assigned.
- L-Tryptophan + UDP-D-glucuronate ⇌ UDP + Tryptophanyl-beta-D-glucuronide in the cytosol. Glucuronosyltransferase (tryptophanyl), no gene assigned.

Glyoxylate and dicarboxylate metabolism
- Glycine + H2O + O2 → Glyoxylate + Hydrogen peroxide + Ammonium in the cytosol. Glycine oxidase (EC 1.4.3.19, 1.4.3.3), encoded by WP_039621366.1.
- Glyoxylate + H2O + NAD+ → 2 H+ + NADH + Oxalate in the cytosol. Glyoxylate oxidase, encoded by WP_039621883.1 or WP_039622645.1.

Glycerolipid metabolism
- D-Glyceraldehyde + H2O + NAD+ → (R)-Glycerate + 2 H+ + NADH in the cytosol. D-Glyceraldehyde dehydrogenase (EC 1.2.1.3), encoded by WP_039621883.1 or WP_039622645.1.

Glyoxylate Metabolism
- ATP + (R)-Glycerate → 3-Phospho-D-glycerate + ADP + H+ in the cytosol. Glycerate kinase (EC 2.7.1.31), encoded by WP_039620974.1.

Calvin cycle/Pentose phosphate pathway
- (R)-S-Lactoylglutathione ⇌ Reduced glutathione + Methylglyoxal in the cytosol. Glyoxalase I; Ni-dependent (EC 4.4.1.5), encoded by WP_039622947.1.

Glutathione metabolism
- 2 Reduced glutathione + Hydrogen peroxide → Oxidized glutathione + 2 H2O in the cytosol. Glutathione peridoxase (EC 1.11.1.9), encoded by WP_039620243.1 or WP_039620646.1 or WP_039621819.1.
- Reduced glutathione + H2O → Cys-Gly + L-Glutamate in the cytosol. Glutathione hydralase (periplasmic) (EC 3.4.19, 3.4.19.13), no gene assigned.

Tyrosine metabolism
- 2-Hydroxyhepta-2-4-dienedioate ⇌ 2-Oxohept-3-ene-1,7-dioate in the cytosol. 2-hydroxyhepta-2,4-diene-1,7-dioate isomerase, encoded by WP_039619776.1.

Terpenoid backbone biosynthesis
- Hydroxymethylglutaryl CoA → Acetoacetate + Acetyl-CoA in the cytosol. Hydroxymethylglutaryl-CoA lyase (EC 4.1.3.4), encoded by WP_039622311.1.

Channel-type facilitator
- Potassium [cytosol] + H+ [extracellular space] → H+ [cytosol] + Potassium [extracellular space]. Potassium transport out via proton antiport, encoded by WP_039620796.1 or WP_039620802.1 or WP_039620806.1.
- Nitrite [cytosol] → Nitrite [extracellular space]. Nitrite transport, extracellular, encoded by WP_039621812.1.

Fructose and mannose metabolism
- GTP + H+ + D-Mannose 1-phosphate → GDP-D-mannose + Diphosphate in the cytosol. Mannose 1 phosphate guanylyltransferase (EC 2.7.7.13), encoded by WP_039622694.1.

Nucleotide Metabolism
- H+ + H2O + 5-Methylcytosine ⇌ Ammonium + Thymine in the cytosol. 5-Methylcytosine aminohydrolase (EC 3.5.4.1), encoded by WP_039623902.1.

Polyprenyl Metabolism
- 2-C-methyl-D-erythritol 2,4-cyclodiphosphate + H+ → 1-hydroxy-2-methyl-2-(E)-butenyl 4-diphosphate + H2O in the cytosol. 2C-methyl-D-erythritol 2,4 cyclodiphosphate dehydratase, encoded by WP_039621045.1.

Photosynthesis
- H+ + NADPH + 0.5 O2 → H2O + NADP+ in the cytosol. Mehler reaction (EC 1.6.3.2), encoded by WP_039621515.1.

Propanoate metabolism
- CoA + NAD+ + (S)-Methylmalonate semialdehyde → CO2 + NADH + Propanoyl-CoA in the cytosol. (S)-Methylmalonate semialdehyde:NAD+ oxidoreductase (CoA-propanoylating) (EC 1.2.1.27), encoded by WP_039624161.1.

Other
- H+ + Ammonia ⇌ Ammonium in the cytosol. Ammomnium proton dissociation, spontaneous (no gene).

Biomass and maintenance functions
- ATP + H2O → ADP + H+ + Phosphate in the cytosol. Nucleoside-triphosphatase (ATP) (EC 3.6.4.9), encoded by WP_039620421.1 or WP_039621159.1 or WP_039623223.1.
- ATP + H2O → ADP + H+ + Phosphate in the cytosol. ATP maintenance requirement (EC 3.6.1.15, 3.6.1.3, 3.6.1.5), spontaneous (no gene).

Nitrite metabolism
- Nitrate + Reduced thioredoxin → H2O + Nitrite + Oxidized thioredoxin in the cytosol. NTRARz, encoded by WP_039620167.1.

Amino Acid Metabolism
- N2-Acetyl-L-ornithine + L-Glutamate ⇌ N-Acetyl-L-glutamate + Ornithine in the cytosol. Ornithine transacetylase (EC 2.3.1.35), encoded by WP_039623598.1.
- L-Homoserine + O-Phospho-L-serine → O-Phospho-L-homoserine + L-Serine in the cytosol. Phosphoserine:homoserine phosphotransferase, encoded by WP_039621997.1.

Aromatic Acid Breakdown
- Phenylacetic acid [extracellular space] ⇌ Phenylacetic acid [periplasm]. Phenylacetic acid transport via outer membrane porin, encoded by WP_039622131.1 or WP_039624182.1.

Gluconeogenesis
- H+ + Pyruvate + Lipoamide → CO2 + S-Acetyldihydrolipoamide in the cytosol. Pyruvate dehydrogenase (lipoamide) (EC 1.2.4.1), no gene assigned.
- CoA + S-Acetyldihydrolipoamide ⇌ Acetyl-CoA + Dihydrolipoamide in the cytosol. Pyruvate dehydrogenase (dihydrolipoamide) reversible (EC 2.3.1.12), encoded by WP_039620225.1.

Homogentisate Pathway
- O2 + L-Phenylalanine + Tetrahydrobiopterin → H2O + L-Tyrosine + 6,7-Dihydrobiopterin in the cytosol. L-Phenylalanine,tetrahydrobiopterin:oxygen oxidoreductase (4-hydroxylating) Phenylalanine, tyrosine and tryptophan biosynthesis EC:1.14.16.1, no gene assigned.

Respiration
- ATP + Diphosphate → ADP + Inorganic triphosphate in the cytosol. Polyphosphate kinase, encoded by WP_039620819.1 or WP_039623271.1.
- ATP + Phosphate → ADP + Diphosphate in the cytosol. Polyphosphate kinase, encoded by WP_039620819.1.

Putative Transporters
- H+ [extracellular space] + Phenylpropanoate [extracellular space] ⇌ H+ [cytosol] + Phenylpropanoate [cytosol]. 3-phenylpropionate transport via proton symport, reversible, encoded by WP_039622406.1.

Oxidoreduction of electron transfer metabolites
- H+ + NADPH + Succinyl-CoA ⇌ CoA + NADP+ + Succinic semialdehyde in the cytosol. Succinyl-coA reductase (NADPH) (EC 1.2.1.76), encoded by WP_039624204.1.

Cofactor and Prosthetic Group Metabolism
- Hydrogen peroxide + Reduced thioredoxin → 2 H2O + Oxidized thioredoxin in the cytosol. Hydrogen peroxide reductase (thioredoxin) (EC 1.11.1.16), encoded by WP_039620646.1 or (WP_039621176.1 and WP_039621265.1) or (WP_039621176.1 and WP_039623058.1) or (WP_039621265.1 and WP_039623691.1) or (WP_039621560.1 and WP_039623058.1).

Thiamine metabolism
- H2O + Thiamin → 4-Amino-5-hydroxymethyl-2-methylpyrimidine + 4-Methyl-5-(2-hydroxyethyl)-thiazole + H+ in the cytosol. Thiaminase (EC 3.5.99.2), encoded by WP_039620174.1.

Tryptophan metabolism
- 2-Oxoglutarate + L-Tryptophan ⇌ L-Glutamate + Indolepyruvate in the cytosol. Tryptophan transaminase (EC 2.6.1.27), encoded by WP_039620472.1 or WP_039621681.1 or WP_039624149.1.

Aminosugar metabolism
- H2O + UDP-N-acetyl-D-glucosamine → N-Acetyl-D-mannosamine + H+ + UDP in the cytosol. UDP-N-acetyl-D-glucosamine 2-epimerase (Hydrolysis) (EC 5.1.3.7), encoded by WP_039620513.1.